altered androgen signaling pathway
Rattus rattus, Rat Genome Database Pathway Ontology annotations

An androgen signaling pathway that deviates from what its normal course should be. Altered androgen signaling, due to upregulation of the androgen receptor, has been implicated in prostate cancer.

Identifier: PW:0000784
Parent terms: is a androgen signaling pathway; is a altered transcription factor mediated signaling pathway; is a altered sex steroids signaling pathway; is a altered transcription pathway via transcription factor mediated signaling
Evidence codes: ISO sequence orthology

Genes annotated directly (3):
- Ar (androgen receptor): ISO PMID:18008377
- Ncoa2 (nuclear receptor coactivator 2): ISO PMID:23759327
- Ncor2 (nuclear receptor corepressor 2): ISO PMID:23759327
